One subsystem of ecModel_batch_curated (Yeast-Species-GEMs, ec_Schizosaccharomyces_pombe_GEM), a genome-scale metabolic model of Schizosaccharomyces pombe: 21 reactions and 12 genes.

- acetaldehyde [mitochondrion] + H2O [mitochondrion] + NAD [mitochondrion] + 7.7375e-06 prot_O14293 [cytoplasm] -> acetate [mitochondrion] + 2 H+ [mitochondrion] + NADH [mitochondrion]. aldehyde dehydrogenase (acetylaldehyde, NAD) (No1), encoded by YF19_SCHPO.
- acetaldehyde [mitochondrion] + H2O [mitochondrion] + NADP(+) [mitochondrion] + 7.7375e-06 prot_O14293 [cytoplasm] -> acetate [mitochondrion] + 2 H+ [mitochondrion] + NADPH [mitochondrion]. aldehyde dehydrogenase (acetylaldehyde, NADP) (No1), encoded by YF19_SCHPO.
- H2O [mitochondrion] + indol-3-ylacetaldehyde [mitochondrion] + NAD [mitochondrion] + 2.2731e-06 prot_O14293 [cytoplasm] -> 2 H+ [mitochondrion] + indole-3-acetate [mitochondrion] + NADH [mitochondrion]. aldehyde dehydrogenase (indole-3-acetaldehyde, NAD) (No1), encoded by YF19_SCHPO.
- H2O [mitochondrion] + indol-3-ylacetaldehyde [mitochondrion] + NADP(+) [mitochondrion] + 2.2731e-06 prot_O14293 [cytoplasm] -> 2 H+ [mitochondrion] + indole-3-acetate [mitochondrion] + NADPH [mitochondrion]. aldehyde dehydrogenase (indole-3-acetaldehyde, NADP) (No1), encoded by YF19_SCHPO.
- 4-aminobutanal [mitochondrion] + H2O [mitochondrion] + NAD [mitochondrion] + 2.2731e-06 prot_O14293 [cytoplasm] -> gamma-aminobutyrate [mitochondrion] + 2 H+ [mitochondrion] + NADH [mitochondrion]. Aminobutyraldehyde dehydrogenase (No1), encoded by YF19_SCHPO.
- H+ + L-allysine + L-glutamate + NADPH + 8.4748e-07 prot_O59711 -> H2O + L-saccharopine + NADP(+) in the cytoplasm. saccharopine dehydrogenase (NADP, L-glutamate forming) (No1), encoded by LYS9_SCHPO.
- H2O + L-saccharopine + NAD + 1.4775e-05 prot_Q09694 -> 2-oxoglutarate + H+ + L-lysine + NADH in the cytoplasm. saccharopine dehydrogenase (NAD, L-lysine forming) (No1), encoded by LYS1_SCHPO.
- acetaldehyde + H2O + NADP(+) + 7.7375e-06 prot_O14293 -> acetate + 2 H+ + NADPH in the cytoplasm. aldehyde dehydrogenase (acetaldehyde, NADP) (No1), encoded by YF19_SCHPO.
- H2O + indol-3-ylacetaldehyde + NADP(+) + 2.2731e-06 prot_O14293 -> 2 H+ + indole-3-acetate + NADPH in the cytoplasm. aldehyde dehydrogenase (indole-3-acetaldehyde, NADP) (No1), encoded by YF19_SCHPO.
- H2O + NADP(+) + succinic semialdehyde -> pmet_r_1023 in the cytoplasm. succinate-semialdehyde dehydrogenase (NADP) (arm), encoded by SSDH1_SCHPO or SSDH2_SCHPO.
- pmet_r_1023 + 1.5783e-06 prot_Q9US47 -> 2 H+ + NADPH + succinate in the cytoplasm. succinate-semialdehyde dehydrogenase (NADP) (No1), encoded by SSDH1_SCHPO.
- pmet_r_1023 + 1.5783e-06 prot_Q9UTM8 -> 2 H+ + NADPH + succinate in the cytoplasm. succinate-semialdehyde dehydrogenase (NADP) (No2), encoded by SSDH2_SCHPO.
- 2 acetyl-CoA + 3.0864e-07 prot_Q9UQW6 -> acetoacetyl-CoA + CoA in the cytoplasm. acetyl-CoA C-acetyltransferase (No1), encoded by THIL_SCHPO.
- acetoacetyl-CoA + CoA + 2.7778e-07 prot_Q9UQW6 -> 2 acetyl-CoA in the cytoplasm. acetyl-CoA C-acetyltransferase (reversible) (No1), encoded by THIL_SCHPO.
- 2 acetyl-CoA [mitochondrion] + 3.0864e-07 prot_Q9UQW6 [cytoplasm] -> acetoacetyl-CoA [mitochondrion] + CoA [mitochondrion]. acetyl-CoA C-acetyltransferase (No1), encoded by THIL_SCHPO.
- acetoacetyl-CoA [mitochondrion] + CoA [mitochondrion] + 2.7778e-07 prot_Q9UQW6 [cytoplasm] -> 2 acetyl-CoA [mitochondrion]. acetyl-CoA C-acetyltransferase (reversible) (No1), encoded by THIL_SCHPO.
- dihydrolipoamide + NAD -> pmet_r_0505 in the mitochondrion. glycine-cleavage complex (lipoamide) (arm), encoded by (GCSH_SCHPO and GCST_SCHPO and DLDH_SCHPO and GCSP_SCHPO) or (ODO2_SCHPO and DLDH_SCHPO and ODO1_SCHPO).
- 3.0899e-07 prot_O00087 [cytoplasm] + 3.0899e-07 prot_O14110 [cytoplasm] + 3.0899e-07 prot_Q09785 [cytoplasm] + 3.0899e-07 prot_Q9HDV9 [cytoplasm] + pmet_r_0505 [mitochondrion] -> H+ [mitochondrion] + lipoamide [mitochondrion] + NADH [mitochondrion]. glycine-cleavage complex (lipoamide) (No1), encoded by GCSH_SCHPO and GCST_SCHPO and DLDH_SCHPO and GCSP_SCHPO.
- 2-oxoglutarate [mitochondrion] + H+ [mitochondrion] + lipoamide [mitochondrion] + 4.2801e-07 prot_O00087 [cytoplasm] + 4.2801e-07 prot_O74378 [cytoplasm] + 4.2801e-07 prot_O94681 [cytoplasm] -> CO2 [mitochondrion] + S(8)-succinyldihydrolipoamide [mitochondrion]. oxoglutarate dehydrogenase (lipoamide) (No1), encoded by ODO2_SCHPO and DLDH_SCHPO and ODO1_SCHPO.
- CoA [mitochondrion] + S(8)-succinyldihydrolipoamide [mitochondrion] + 3.0899e-07 prot_O00087 [cytoplasm] + 3.0899e-07 prot_O74378 [cytoplasm] + 3.0899e-07 prot_O94681 [cytoplasm] -> dihydrolipoamide [mitochondrion] + succinyl-CoA [mitochondrion]. oxoglutarate dehydrogenase (dihydrolipoamide S-succinyltransferase) (No1), encoded by ODO2_SCHPO and DLDH_SCHPO and ODO1_SCHPO.
- 3.0899e-07 prot_O00087 [cytoplasm] + pmet_r_0505 [mitochondrion] + 3.0899e-07 prot_O74378 [cytoplasm] + 3.0899e-07 prot_O94681 [cytoplasm] -> H+ [mitochondrion] + lipoamide [mitochondrion] + NADH [mitochondrion]. glycine-cleavage complex (lipoamide) (No2), encoded by ODO2_SCHPO and DLDH_SCHPO and ODO1_SCHPO.

Subsystem: Lysine degradation